# Cell cycle organisation > DNA replication > endoreduplication > somatic DNA topoisomerase VI complex

Organism: Allium sativum
Source: MapMan bin assignment (PLAZA 5.0)

Cell cycle organisation > DNA replication > endoreduplication > somatic DNA topoisomerase VI complex > subunit TOP6A (1):
Asa5G02395

Cell cycle organisation > DNA replication > endoreduplication > somatic DNA topoisomerase VI complex > subunit TOP6B (8):
Asa0G02107, Asa0G02108, Asa0G05467, Asa1G01719, Asa1G01720, Asa1G03524, Asa1G03525, Asa5G04767

Identifier: 13.2.6.1
Parent bin: Cell cycle organisation > DNA replication > endoreduplication
Child terms with annotated genes: Cell cycle organisation > DNA replication > endoreduplication > somatic DNA topoisomerase VI complex > subunit TOP6A (1); Cell cycle organisation > DNA replication > endoreduplication > somatic DNA topoisomerase VI complex > subunit TOP6B (8)
